L-homocysteine biosynthesis in Burkholderia reimsis

Class: Amino-acid biosynthesis. Proteins placed by automatic annotation (unreviewed entries).

Sub-pathway: L-homocysteine from S-adenosyl-L-homocysteine
Step 1 of 1: adenosylhomocysteinase (EC 3.13.2.1). Genes: ahcY (DPV79_35255, A0A365QKN7)
  S-adenosyl-L-homocysteine + H2O = L-homocysteine + adenosine [RHEA:21708]
